Organism: Mariniphaga anaerophila. Proteins placed by automatic annotation (unreviewed entries).

Sub-pathway: sn-glycerol 3-phosphate from glycerol
Step 1 of 1: glycerol kinase (EC 2.7.1.30). Genes: glpK (SAMN05444274_103330, A0A1M4YEJ8)
  glycerol + ATP = sn-glycerol 3-phosphate + ADP + H(+) [RHEA:21644]

Pathway: glycerol degradation via glycerol kinase pathway (polyol metabolism) in Mariniphaga anaerophila.
